Asparagine biosynthesis in Aureliella helgolandensis Q31a

Genome GCF_007752135.1 (Planctomycetota); 1 of 2 orthologous groups present.

- AsnB, Asparagine synthetase B (glutamine-hydrolyzing) (COG0367; EC 6.3.5.4): Q31a_RS02660 (WP_145073598.1, 635 aa), Q31a_RS21265 (WP_231690873.1, 658 aa), Q31a_RS22415 (WP_145082766.1, 449 aa), Q31a_RS23565 (WP_145083249.1, 637 aa), Q31a_RS23625 (WP_145083284.1, 454 aa)
Not found in this genome: AsnA (COG2502)
